Organism: Paractinoplanes abujensis. Proteins placed by automatic annotation (unreviewed entries).

Sub-pathway: acetyl-CoA from acetate
Step 1 of 2: acetate kinase (EC 2.7.2.1). Genes: ackA (BKA14_007133, A0A7W7G626)
  acetate + ATP = acetyl phosphate + ADP [RHEA:11352]
Step 2 of 2: phosphate acetyltransferase (EC 2.3.1.8). Genes: BKA14_007134 (A0A7W7G7H2)
  acetyl-CoA + phosphate = acetyl phosphate + CoA [RHEA:19521]

Pathway: acetyl-CoA biosynthesis (metabolic intermediate biosynthesis) in Paractinoplanes abujensis.
